A KEGG organism pathway
Organism: Pukyongia salina (Prokaryotes > Bacteria > Bacteroidota > Pukyongia)
Genes are placed on KEGG's reference pathway by orthology. The organism may not use every step.
Only part of this genome's gene assignments is listed here.

Reactions:
- Acetyl-CoA <=> Acetoacetyl-CoA. 2 Acetyl-CoA <=> CoA + Acetoacetyl-CoA (R00238, EC 2.3.1.9). Catalysed by acetyl-CoA C-acetyltransferase: C5O00_12300.
- D-Glyceraldehyde 3-phosphate + Pyruvate <=> 1-Deoxy-D-xylulose 5-phosphate. Pyruvate + D-Glyceraldehyde 3-phosphate <=> 1-Deoxy-D-xylulose 5-phosphate + CO2 (R05636, EC 2.2.1.7). Catalysed by 1-deoxy-D-xylulose-5-phosphate synthase: dxs (C5O00_03970).
- (R)-5-Diphosphomevalonate => Isopentenyl diphosphate. ATP + (R)-5-Diphosphomevalonate <=> ADP + Orthophosphate + Isopentenyl diphosphate + CO2 (R01121, EC 4.1.1.33). Catalysed by diphosphomevalonate decarboxylase: C5O00_07410.
- trans,trans-Farnesyl diphosphate => di-trans,poly-cis-Undecaprenyl diphosphate. trans,trans-Farnesyl diphosphate + 8 Isopentenyl diphosphate <=> di-trans,poly-cis-Undecaprenyl diphosphate + 8 Diphosphate (R06447, EC 2.5.1.31). Catalysed by undecaprenyl diphosphate synthase: C5O00_03360.

The pathway described above: Terpenoid backbone biosynthesis - Pukyongia salina
KEGG pathway aue00900
Class: Metabolism > Metabolism of terpenoids and polyketides
